Organism: Homo sapiens

Predicted complexes listed under this subunit:
1. [this subunit], SYMPK [hu.MAP2]
2. P3H2, [this subunit], ZNF219 [hu.MAP2]

Subunit: CHD5